A KEGG organism pathway
Organism: Streptomyces mobaraensis (Prokaryotes > Bacteria > Actinomycetota > Streptomyces)
The steps and any description are KEGG's general ones. This genome's genes are matched to them by orthology.
Only part of this genome's gene assignments is listed here.

Reactions
  3-Oxo-OPC8-CoA => OPC6-CoA. OPC6-CoA + Acetyl-CoA <=> CoA + 3-Oxo-OPC8-CoA (R07891, EC 2.3.1.16). Catalysed by acetyl-CoA acyltransferase: J7W19_24980.
  3-Oxo-OPC6-CoA => OPC4-CoA. OPC4-CoA + Acetyl-CoA <=> CoA + 3-Oxo-OPC6-CoA (R07895, EC 2.3.1.16). Catalysed by acetyl-CoA acyltransferase: J7W19_24980.
  3-Oxo-OPC4-CoA => (+)-7-Isojasmonic acid CoA. (+)-7-Isojasmonic acid CoA + Acetyl-CoA <=> CoA + 3-Oxo-OPC4-CoA (R07899, EC 2.3.1.16). Catalysed by acetyl-CoA acyltransferase: J7W19_24980.

This pathway is alpha-Linolenic acid metabolism - Streptomyces mobaraensis.
KEGG pathway smob00592
Class: Metabolism > Lipid metabolism
